# linoleic acid metabolic pathway

Organism: Ictidomys tridecemlineatus
Source: Rat Genome Database Pathway Ontology annotations
Evidence codes: ISO sequence orthology

Those enzymatic reactions involved in the synthesis, utilization or degradation of linoleic acid - an unsaturated omega-6 fatty acid. Linoleic acid is an essential fatty acid that humans and other animals cannot synthesize and must obtain from diet.

Genes annotated directly: ISO from SMPDB (5):
- Elovl5 (ELOVL fatty acid elongase 5)
- Fads1 (fatty acid desaturase 1)
- Elovl4 (ELOVL fatty acid elongase 4)
- Pla2g4b (phospholipase A2 group IVB)
- Fads2 (fatty acid desaturase 2)

Identifier: PW:0000523
Parent terms: is a fatty acid metabolic pathway
